MapMan bin: Protein homeostasis > proteolysis > metallopeptidase activities > aminopeptidase activities > M17-class leucyl aminopeptidase (LAP)
Species: Medicago truncatula
Database: MapMan bin assignment (PLAZA 5.0)
Identifier: 19.4.5.6.3
Parent bin: Protein homeostasis > proteolysis > metallopeptidase activities > aminopeptidase activities

Genes assigned to this bin (3):
- Medtr2g460740
- Medtr2g460760
- Medtr4g130860
